Cell cycle organisation > organelle division > mitochondrion and peroxisome division > mitochondrial fission factor (NETWORK/ELM1)
Zea mays, MapMan bin assignment (PLAZA 5.0)

Identifier: 13.6.2.4
Parent bin: Cell cycle organisation > organelle division > mitochondrion and peroxisome division

Genes assigned to this bin (2):
- Zm00001eb140760
- Zm00001eb349350
